A KEGG organism pathway
Organism: Spiroplasma turonicum (Prokaryotes > Bacteria > Mycoplasmatota > Spiroplasma)
Genes are placed on KEGG's reference pathway by orthology. The organism may not use every step.

## Reactions
- L-Threonine => 2-Oxobutanoate. L-Threonine <=> 2-Oxobutanoate + Ammonia (R00996, EC 4.3.1.19). Catalysed by threonine dehydratase: STURON_00907.

The pathway described above: Valine, leucine and isoleucine biosynthesis - Spiroplasma turonicum
KEGG pathway stur00290
Class: Metabolism > Amino acid metabolism
